Multi-process regulation > circadian clock system > morning element regulation > repression factor (TZP)
Vaccinium macrocarpon, MapMan bin assignment (PLAZA 5.0)

Identifier: 27.1.5.4
Parent bin: Multi-process regulation > circadian clock system > morning element regulation

Genes assigned to this bin (1):
- vmacro08412
